Organism: Pseudoduganella lurida. Proteins placed by automatic annotation (unreviewed entries).

Sub-pathway: 2,5-dioxopentanoate from D-glucarate
Step 1 of 2: glucarate dehydratase (EC 4.2.1.40). Genes: IP91_04662 (A0A562QXL4)
  D-glucarate = 5-dehydro-4-deoxy-D-glucarate + H2O [RHEA:14573]
Step 2 of 2: 5-dehydro-4-deoxyglucarate dehydratase (EC 4.2.1.41). Genes: IP91_01983 (A0A562RAS2)
  5-dehydro-4-deoxy-D-glucarate + H(+) = 2,5-dioxopentanoate + CO2 + H2O [RHEA:24608]

Pathway: D-glucarate degradation (carbohydrate acid metabolism) in Pseudoduganella lurida.
